A KEGG organism pathway
Organism: Anaplasma platys (Prokaryotes > Bacteria > Alphaproteobacteria > Anaplasma)
The steps and any description are KEGG's general ones. This genome's genes are matched to them by orthology.

## Reactions
- N-Acetyl-L-glutamate => N-Acetyl-L-glutamate 5-phosphate. ATP + N-Acetyl-L-glutamate <=> ADP + N-Acetyl-L-glutamate 5-phosphate (R02649, EC 2.7.2.8). Catalysed by acetylglutamate kinase: argB (ANPL_01760).
- N-Acetyl-L-glutamate 5-semialdehyde => N-Acetylornithine. N-Acetylornithine + 2-Oxoglutarate <=> N-Acetyl-L-glutamate 5-semialdehyde + L-Glutamate (R02283, EC 2.6.1.11). Catalysed by acetylornithine/N-succinyldiaminopimelate aminotransferase: argD (ANPL_03445).
- Ammonia => L-Glutamine. ATP + L-Glutamate + Ammonia <=> ADP + Orthophosphate + L-Glutamine (R00253, EC 6.3.1.2). Catalysed by glutamine synthetase: puuA (ANPL_03825), ANPL_04360.
- L-Glutamine => Carbamoyl phosphate. 2 ATP + L-Glutamine + HCO3- + H2O <=> 2 ADP + Orthophosphate + L-Glutamate + Carbamoyl phosphate (R00575, EC 6.3.5.5). Catalysed by carbamoyl-phosphate synthase large subunit: carB (ANPL_01090); carbamoyl-phosphate synthase small subunit: carA (ANPL_01635).
- L-Glutamate <=> Ammonia. L-Glutamate + NAD+ + H2O <=> 2-Oxoglutarate + Ammonia + NADH + H+ (R00243, EC 1.4.1.2). Catalysed by glutamate dehydrogenase: gdh (ANPL_01990).
- L-Glutamine => Ammonia. L-Glutamine + H2O <=> L-Glutamate + Ammonia (R00256, EC 3.5.1.2, 6.3.5.5). Catalysed by carbamoyl-phosphate synthase large subunit: carB; carbamoyl-phosphate synthase small subunit: carA; phosphoribosylformylglycinamidine synthase subunit PurQ / glutaminase: purL_2 (ANPL_01005).
- 2-Oxoglutarate => L-Glutamate. L-Aspartate + 2-Oxoglutarate <=> Oxaloacetate + L-Glutamate (R00355, EC 2.6.1.1). Catalysed by aspartate aminotransferase: ANPL_02465.

## Compounds on the reference map, across all species
CO2; Ammonia; L-Glutamate; 2-Oxoglutarate; L-Aspartate; L-Arginine; L-Glutamine; L-Ornithine; Urea; Fumarate; Carbamoyl phosphate; HCO3-; L-Citrulline; N-Acetylornithine; N-Acetyl-L-glutamate; Urea-1-carboxylate; N-Acetyl-L-glutamate 5-semialdehyde; N-(L-Arginino)succinate; N-Acetyl-L-glutamate 5-phosphate; N-Acetyl-L-citrulline; LysW-L-glutamate; LysW-L-glutamyl 5-phosphate; LysW-L-glutamate 5-semialdehyde; LysW-L-ornithine

Name of this pathway: Arginine biosynthesis - Anaplasma platys
KEGG pathway aplt00220
Class: Metabolism > Amino acid metabolism

## Related pathways
- Citrate cycle (TCA cycle); Pyrimidine metabolism; Alanine, aspartate and glutamate metabolism; Arginine and proline metabolism; Nitrogen metabolism
